Organism: Homo sapiens
Evidence: text mining, prediction, high-throughput screens or automatic expansion of pathway diagrams; not curated as such by hand

Text-mined or predicted regulation:
1. Transcription factors without a cited paper, each regulates transcription of [this gene product]: CEBPA, CTCF, EGR1, FOS, FOXA1, HNF4A, PRDM14 [PAZAR, DoRothEA confidence D]

Target: PKD1L3
Identifier: Q7Z443
Protein name: Polycystin-1-like protein 3